UDP-alpha-D-xylose biosynthesis in Rhamnella rubrinervis

Class: Nucleotide-sugar biosynthesis. Proteins placed by automatic annotation (unreviewed entries).

Sub-pathway: UDP-alpha-D-xylose from UDP-alpha-D-glucuronate
Step 1 of 1: UDP-glucuronate decarboxylase (EC 4.1.1.35). Genes: FNV43_RR24838 (A0A8K0GTK0), FNV43_RR04293 (A0A8K0HJH5)
  UDP-alpha-D-glucuronate + H(+) = UDP-alpha-D-xylose + CO2 [RHEA:23916]

Not placed at a step:
Other members. Genes: FNV43_RR15956 (A0A8K0E2P5), FNV43_RR23544 (A0A8K0GP96), FNV43_RR00889 (A0A8K0HRJ4)
